Chloroalkane and chloroalkene degradation in unclassified Roseburia (metagenomic species pangenome msp_0296)
Subsystem of Gut microbiome atlas model msp_0296, a genome-scale metabolic model of unclassified Roseburia (metagenomic species pangenome msp_0296). It holds 6 reactions.
The model file names no subsystems; reactions are grouped by the subsystem or pathway that their identifiers have in BiGG, VMH, KEGG or MetaCyc, so a group may be only a fragment of its pathway.

- H2O + 3-Chloroallyl aldehyde => 3 H+ + trans-3-Chloroacrylic acid in the cytosol. rxn03552 (EC 1.2.1.3), no gene assigned.
- H2O + Dutch liquid <=> H+ + Cl- + 2-Chloroethanol in the cytosol. 1,2-Dichloroethane halidohydrolase (EC 3.8.1.5), no gene assigned.
- H2O + trans-1,3-Dichloropropene <=> H+ + Cl- + trans-3-Chloro-2-propene-1-ol in the cytosol. trans-1,3-Dichloropropene chlorohydrolase (EC 3.8.1.5), no gene assigned.
- H2O + cis-1,3-Dichloropropene <=> H+ + Cl- + cis-3-Chloro-2-propene-1-ol in the cytosol. cis-1,3-Dichloropropene chlorohydrolase (EC 3.8.1.5), no gene assigned.
- H2O + NAD + 2-Chloroethanal => NADH + 2 H+ + Chloroacetic acid in the cytosol. Chloroacetaldehyde:NAD+ oxidoreductase (EC 1.2.1.3), no gene assigned.
- H2O + cis-3-Chloroallyl aldehyde => 3 H+ + cis-3-Chloroacrylic acid in the cytosol. rxn06890 (EC 1.2.1.3), no gene assigned.